AGORA2 Paeniclostridium sordellii W2945: Methionine and cysteine metabolism
Organism: Paeniclostridium sordellii W2945
12 reactions and 14 genes.
Reactions are grouped by the subsystem they have in other AGORA2 strains.

- S-Adenosyl-L-homocysteine + H2O <=> Adenosine + L-homocysteine in the cytoplasm. Adenosylhomocysteinase (EC 3.3.1.1), encoded by Paeniclostridium_sordellii_W2945__.RAST.CDS.340.
- 5-Methyltetrahydrofolate + L-homocysteine <=> H+ + L-methionine + 5,6,7,8-Tetrahydrofolate in the cytoplasm. 5-MethyltetrahydrofolateL-homocysteine S-methyltransferase (EC 2.1.1.13), encoded by Paeniclostridium_sordellii_W2945__.RAST.CDS.1356.
- ATP + H2O + L-methionine => S-Adenosyl-L-methionine + phosphate + Diphosphate in the cytoplasm. Methionine Adenosyltransferase (EC 2.5.1.6), encoded by Paeniclostridium_sordellii_W2945__.RAST.CDS.2575 or Paeniclostridium_sordellii_W2945__.RAST.CDS.416.
- H2O + L-methionine => 2-Oxobutanoate + Methanethiol + Ammonium in the cytoplasm. methionine g lyase (EC 4.4.1.11), no gene assigned.
- L-Methionine Sulfoxide + Reduced thioredoxin <=> H2O + L-methionine + Oxidized thioredoxin in the cytoplasm. L-methionine-S-oxide reductase, reversible (EC 1.8.4.13, 1.8.4.14), encoded by Paeniclostridium_sordellii_W2945__.RAST.CDS.2492.
- O-Acetyl-L-serine + Reduced thioredoxin + thiosulfate(2-) <=> Acetate + L-cysteine + H+ + Sulfite + Oxidized thioredoxin in the cytoplasm. cysteine synthase (Thiosulfate) (EC 2.5.1.47), encoded by Paeniclostridium_sordellii_W2945__.RAST.CDS.1132.
- L-cysteine + H2O => Hydrogen sulfide + Ammonium + Pyruvate in the cytoplasm. Cysteine Desulfhydrase (EC 4.4.1.1), encoded by Paeniclostridium_sordellii_W2945__.RAST.CDS.2826.
- O-Acetyl-L-serine + Hydrogen sulfide => Acetate + L-cysteine + H+ in the cytoplasm. cysteine synthase (EC 2.5.1.47), encoded by Paeniclostridium_sordellii_W2945__.RAST.CDS.1132.
- S-Adenosyl-L-homocysteine + H2O <=> Adenine + S-Ribosyl-L-homocysteine in the cytoplasm. S-adenosylhomocysteine nucleosidase reversible (EC 3.2.2.9), encoded by (Paeniclostridium_sordellii_W2945__.RAST.CDS.629 or Paeniclostridium_sordellii_W2945__.RAST.CDS.2235 or Paeniclostridium_sordellii_W2945__.RAST.CDS.736 or Paeniclostridium_sordellii_W2945__.RAST.CDS.475) and (Paeniclostridium_sordellii_W2945__.RAST.CDS.2235 or Paeniclostridium_sordellii_W2945__.RAST.CDS.736 or Paeniclostridium_sordellii_W2945__.RAST.CDS.475 or Paeniclostridium_sordellii_W2945__.RAST.CDS.629).
- L-cystathionine + H2O => L-homocysteine + Ammonium + Pyruvate in the cytoplasm. cystathionine b-lyase (EC 4.4.1.8), encoded by Paeniclostridium_sordellii_W2945__.RAST.CDS.2826.
- Acetyl-CoA + L-serine => O-Acetyl-L-serine + CoA in the cytoplasm. Serine acetyltransferase (EC 2.3.1.30), encoded by Paeniclostridium_sordellii_W2945__.RAST.CDS.1133.
- L-serine => Ammonium + Pyruvate in the cytoplasm. L-Serine Ammonia-Lyase Ec:4.3.1.17, encoded by Paeniclostridium_sordellii_W2945__.RAST.CDS.153 and Paeniclostridium_sordellii_W2945__.RAST.CDS.152.

Genes: Paeniclostridium_sordellii_W2945__.RAST.CDS.340, Paeniclostridium_sordellii_W2945__.RAST.CDS.629, Paeniclostridium_sordellii_W2945__.RAST.CDS.2235, Paeniclostridium_sordellii_W2945__.RAST.CDS.736, Paeniclostridium_sordellii_W2945__.RAST.CDS.475, Paeniclostridium_sordellii_W2945__.RAST.CDS.2826, Paeniclostridium_sordellii_W2945__.RAST.CDS.1132, Paeniclostridium_sordellii_W2945__.RAST.CDS.2575, Paeniclostridium_sordellii_W2945__.RAST.CDS.416, Paeniclostridium_sordellii_W2945__.RAST.CDS.2492, Paeniclostridium_sordellii_W2945__.RAST.CDS.1356, Paeniclostridium_sordellii_W2945__.RAST.CDS.1133, Paeniclostridium_sordellii_W2945__.RAST.CDS.153, Paeniclostridium_sordellii_W2945__.RAST.CDS.152